Pathway: Lipoic acid metabolism - Pectobacterium atrosepticum JG10-08
KEGG pathway patr00785
Organism: Pectobacterium atrosepticum JG10-08 (Prokaryotes > Bacteria > Enterobacteria > Pectobacterium)
Derived from the reference map by orthology, which does not show that the pathway is active here.
Class: Metabolism > Metabolism of cofactors and vitamins

[Pyruvate oxidation, pyruvate => acetyl-CoA (module M00307, complete in this genome)]
(1) Pyruvate + Thiamin diphosphate => 2-(alpha-Hydroxyethyl)thiamine diphosphate. Pyruvate + Thiamin diphosphate <=> 2-(alpha-Hydroxyethyl)thiamine diphosphate + CO2 (R00014, EC 1.2.4.1). Catalysed by pyruvate dehydrogenase E1 component: aceE (EV46_18575).
(2) 2-(alpha-Hydroxyethyl)thiamine diphosphate + Enzyme N6-(lipoyl)lysine <=> [Dihydrolipoyllysine-residue acetyltransferase] S-acetyldihydrolipoyllysine + Thiamin diphosphate (R03270, EC 1.2.4.1). Catalysed by pyruvate dehydrogenase E1 component: aceE.
(3) [Dihydrolipoyllysine-residue acetyltransferase] S-acetyldihydrolipoyllysine => Acetyl-CoA + Enzyme N6-(dihydrolipoyl)lysine. Acetyl-CoA + Enzyme N6-(dihydrolipoyl)lysine <=> CoA + [Dihydrolipoyllysine-residue acetyltransferase] S-acetyldihydrolipoyllysine (R02569, EC 2.3.1.12). Catalysed by pyruvate dehydrogenase E2 component (dihydrolipoyllysine-residue acetyltransferase): aceF (EV46_18570).
* Alternative to steps 1-3: Pyruvate => Acetyl-CoA. Pyruvate + CoA + NAD+ <=> Acetyl-CoA + CO2 + NADH + H+ (R00209, EC 1.2.1.104). Catalysed by pyruvate dehydrogenase E1 component: aceE; dihydrolipoyl dehydrogenase: EV46_18565; pyruvate dehydrogenase E2 component (dihydrolipoyllysine-residue acetyltransferase): aceF. Alternatively: 2 Reduced ferredoxin + Acetyl-CoA + CO2 + 2 H+ <=> 2 Oxidized ferredoxin + Pyruvate + CoA (R01196, EC 1.2.7.1). Catalysed by pyruvate-ferredoxin/flavodoxin oxidoreductase: EV46_03640, EV46_14595. Alternatively: Pyruvate + CoA + Oxidized flavodoxin <=> Acetyl-CoA + CO2 + Reduced flavodoxin (R10866, EC 1.2.8.1). Catalysed by pyruvate-ferredoxin/flavodoxin oxidoreductase: EV46_03640, EV46_14595.
(4) Enzyme N6-(dihydrolipoyl)lysine <=> Enzyme N6-(lipoyl)lysine. Enzyme N6-(dihydrolipoyl)lysine + NAD+ <=> Enzyme N6-(lipoyl)lysine + NADH + H+ (R07618, EC 1.8.1.4). Catalysed by dihydrolipoyl dehydrogenase: EV46_18565.

[Lipoic acid biosynthesis, plants and bacteria, octanoyl-ACP => dihydrolipoyl-E2/H (module M00881, complete in this genome)]
(1) Octanoyl-[acp] => [Lipoyl-carrier protein E2]-N6-octanoyl-L-lysine. Octanoyl-[acp] + Lipoyl-carrier protein E2 <=> [Lipoyl-carrier protein E2]-N6-octanoyl-L-lysine + Acyl-carrier protein (R12427, EC 2.3.1.181). Catalysed by lipoyl(octanoyl) transferase: EV46_06530.
(2) [Lipoyl-carrier protein E2]-N6-octanoyl-L-lysine => Enzyme N6-(dihydrolipoyl)lysine. [Lipoyl-carrier protein E2]-N6-octanoyl-L-lysine + [Fe-S] cluster scaffold protein carrying a [4Fe-4S]2+ cluster + 2 S-Adenosyl-L-methionine + 2 Reduced [2Fe-2S] ferredoxin + 8 H+ <=> Enzyme N6-(dihydrolipoyl)lysine + [Fe-S] cluster scaffold protein + 2 Hydrogen sulfide + 4 Fe2+ + 2 L-Methionine + 2 5'-Deoxyadenosine + 2 Oxidized [2Fe-2S] ferredoxin (R12423, EC 2.8.1.8). Catalysed by lipoyl synthase: EV46_06525.
(3) From the substrate of step 1: Octanoyl-[acp] => [Glycine cleavage system H]-N6-octanoyl-L-lysine. Octanoyl-[acp] + Glycine cleavage system H <=> [Glycine cleavage system H]-N6-octanoyl-L-lysine + Acyl-carrier protein (R12428, EC 2.3.1.181). Catalysed by lipoyl(octanoyl) transferase: EV46_06530.
(4) [Glycine cleavage system H]-N6-octanoyl-L-lysine => Dihydrolipoylprotein. [Glycine cleavage system H]-N6-octanoyl-L-lysine + [Fe-S] cluster scaffold protein carrying a [4Fe-4S]2+ cluster + 2 S-Adenosyl-L-methionine + 2 Reduced [2Fe-2S] ferredoxin + 8 H+ <=> Dihydrolipoylprotein + [Fe-S] cluster scaffold protein + 2 Hydrogen sulfide + 4 Fe2+ + 2 L-Methionine + 2 5'-Deoxyadenosine + 2 Oxidized [2Fe-2S] ferredoxin (R12424, EC 2.8.1.8). Catalysed by lipoyl synthase: EV46_06525.

[Glycine cleavage system (module M00621, complete in this genome)]
(1) Glycine + Lipoylprotein <=> [Protein]-S8-aminomethyldihydrolipoyllysine + CO2 (R03425, EC 1.4.4.2). Catalysed by glycine cleavage system P protein (glycine dehydrogenase): EV46_03245.
(2) [Protein]-S8-aminomethyldihydrolipoyllysine + Tetrahydrofolate <=> Dihydrolipoylprotein + 5,10-Methylenetetrahydrofolate + Ammonia (R04125, EC 2.1.2.10). Catalysed by glycine cleavage system T protein (aminomethyltransferase): gcvT (EV46_03235).
(3) Dihydrolipoylprotein <=> Lipoylprotein. Dihydrolipoylprotein + NAD+ <=> Lipoylprotein + NADH + H+ (R03815, EC 1.8.1.4). Catalysed by dihydrolipoyl dehydrogenase: EV46_18565.
(4) From the substrate of step 2: Glycine + Tetrahydrofolate => Ammonia + 5,10-Methylenetetrahydrofolate. Glycine + Tetrahydrofolate + NAD+ <=> 5,10-Methylenetetrahydrofolate + Ammonia + CO2 + NADH + H+ (R01221, EC 1.4.1.27). Catalysed by glycine cleavage system P protein (glycine dehydrogenase): EV46_03245; dihydrolipoyl dehydrogenase: EV46_18565; glycine cleavage system T protein (aminomethyltransferase): gcvT; glycine cleavage system H protein: EV46_03240.

[Further reactions]
* 2-Oxoglutarate + Thiamin diphosphate => 3-Carboxy-1-hydroxypropyl-ThPP. 2-Oxoglutarate + Thiamin diphosphate <=> 3-Carboxy-1-hydroxypropyl-ThPP + CO2 (R00621, EC 1.2.4.2). Catalysed by 2-oxoglutarate dehydrogenase E1 component: EV46_06880.
* 3-Carboxy-1-hydroxypropyl-ThPP + Enzyme N6-(lipoyl)lysine <=> [Dihydrolipoyllysine-residue succinyltransferase] S-succinyldihydrolipoyllysine + Thiamin diphosphate (R03316, EC 1.2.4.2). Catalysed by 2-oxoglutarate dehydrogenase E1 component: EV46_06880.
* [Dihydrolipoyllysine-residue succinyltransferase] S-glutaryldihydrolipoyllysine => Enzyme N6-(dihydrolipoyl)lysine + Glutaryl-CoA. Glutaryl-CoA + Enzyme N6-(dihydrolipoyl)lysine <=> CoA + [Dihydrolipoyllysine-residue succinyltransferase] S-glutaryldihydrolipoyllysine (R02571, EC 2.3.1.61). Catalysed by 2-oxoglutarate dehydrogenase E2 component (dihydrolipoamide succinyltransferase): EV46_06885.
* [Dihydrolipoyllysine-residue succinyltransferase] S-succinyldihydrolipoyllysine => Succinyl-CoA + Enzyme N6-(dihydrolipoyl)lysine. Succinyl-CoA + Enzyme N6-(dihydrolipoyl)lysine <=> CoA + [Dihydrolipoyllysine-residue succinyltransferase] S-succinyldihydrolipoyllysine (R02570, EC 2.3.1.61). Catalysed by 2-oxoglutarate dehydrogenase E2 component (dihydrolipoamide succinyltransferase): EV46_06885.

[Modules complete in this genome]
* Glycine cleavage system (M00621)
* Pyruvate oxidation, pyruvate => acetyl-CoA (M00307)
* Lipoic acid biosynthesis, plants and bacteria, octanoyl-ACP => dihydrolipoyl-E2/H (M00881)
